Organism: Maribacter aurantiacus. Proteins placed by automatic annotation (unreviewed entries).

Member: 6-carboxytetrahydropterin synthase (EC 4.1.2.50). Genes: FEK29_15145 (A0A5R8M0J8), FEK29_02245 (A0A5R8MAM2)
  7,8-dihydroneopterin 3'-triphosphate + H2O = 6-carboxy-5,6,7,8-tetrahydropterin + triphosphate + acetaldehyde + 2 H(+) [RHEA:27966]
Member: 7-carboxy-7-deazaguanine synthase (EC 4.3.99.3). Genes: queE (FEK29_05265, A0A5R8M8N2)
  6-carboxy-5,6,7,8-tetrahydropterin + H(+) = 7-carboxy-7-carbaguanine + NH4(+) [RHEA:27974]

Pathway: 7-cyano-7-deazaguanine biosynthesis (purine metabolism) in Maribacter aurantiacus.
